One subsystem of EMBL GEMs Zavarzinella formosa DSM 19928, a genome-scale metabolic model of Zavarzinella formosa DSM 19928: 3 reactions and 2 genes.
The model file names no subsystems; reactions are grouped by the subsystem or pathway that their identifiers have in BiGG, VMH, KEGG or MetaCyc, so a group may be only a fragment of its pathway.

reaction | equation | compartment | EC | gene rule | PMID
HPA permease | H+ [periplasm] + 3 Hydroxyphenylacetic acid [periplasm] → H+ [cytosol] + 3 Hydroxyphenylacetic acid [cytosol] | several | - | WP_020470985.1 | -
HPA monooxygenase | H+ + NADH + O2 + 3 Hydroxyphenylacetic acid → H2O + NAD+ + 3-4-Dihydroxyphenylacetate | cytosol | 1.14.14.9 | - | -
Phenylacetic acid transport via outer membrane porin | Phenylacetic acid [extracellular space] ⇌ Phenylacetic acid [periplasm] | several | - | WP_029630619.1 | -

Subsystem: Aromatic Acid Breakdown